Clusters of the STRING functional association network
Organism: Populus trichocarpa
Each line gives the genes, then the name.

A0A2K1X933, A0A2K2A545, B9GHY6_POPTR, B9GJQ1_POPTR, B9ILM5_POPTR -> Mixed, incl. Uncharacterized protein At4g26450-like, and Protein WVD2-like 5/6
A0A2K1XTQ6, A0A2K1YEL0, A0A2K1YFT4, A0A2K1ZLX0, A0A2K2B8T0 -> Mixed, incl. Kazal domain, and Pentatricopeptide repeat-containing protein DG1/EMB2279-like
A0A2K1X6R2, A0A2K1XUN9, A0A2K2A549, A0A2K2C8A9, A0A3N7FMX4, U5G295_POPTR -> Mixed, incl. Response to hydroxyurea, and Intron splicing facilitator CRS1/CFM2/CFM3
A0A2K1X0X4, A0A2K1XLX5, A0A2K1Y429, A0A2K1Y4L7, A0A2K1Y4L8, A0A2K1Y4S3, A0A2K2B0G3, A0A2K2B6L4, A0A3N7EAN7, A0A3N7G1A5, A0A3N7G2E3, A9P8L3_POPTR, A9PCD8_POPTR, B9GUW0_POPTR, B9GZC8_POPTR, B9H429_POPTR, B9HAH2_POPTR, B9HBA3_POPTR, B9HEC8_POPTR, B9IJA3_POPTR, B9NKR7_POPTR, U7E2Z2_POPTR -> Mixed, incl. Dynamin, GTPase, and TOM7 family
A0A2K1X0X4, A0A2K1Y4L8, A0A2K1Y4S3, A0A3N7EAN7, A0A3N7G2E3, A9P8L3_POPTR, B9GUW0_POPTR, B9GZC8_POPTR, B9H429_POPTR, B9IJA3_POPTR -> Mixed, incl. Dynamin GTPase effector domain, and Signal peptidase complex subunit 1
A0A2K1X0X4, A0A3N7EAN7, A0A3N7G2E3, B9GZC8_POPTR, B9H429_POPTR -> Mixed, incl. Transmembrane protein 230, and Domain unknown function DUF295
A0A2K1XLX5, A0A2K1Y429, A0A2K2B0G3, A0A2K2B6L4, A0A3N7G1A5, A9PCD8_POPTR, B9HAH2_POPTR, B9HBA3_POPTR, B9NKR7_POPTR, U7E2Z2_POPTR -> Mixed, incl. TOM7 family, and Uncharacterised conserved protein UCP031277
A0A2K1XLX5, A0A2K2B0G3, A9PCD8_POPTR, B9HAH2_POPTR, B9HBA3_POPTR -> Mixed, incl. TOM7 family, and Tapetum determinant 1
A0A2K1WRX3, A0A2K1Y1R0, A0A2K1ZFW2, A0A2K2B4V2, A0A2K2BQ50, A0A2K2BWS9, A0A2K2CD43, A0A3N7E8Y8, A0A3N7EVA3, B9H4M7_POPTR, B9H930_POPTR, B9HF49_POPTR, B9HWI3_POPTR, B9I0U2_POPTR, U5FWA1_POPTR -> Glycoside hydrolase family 31, and Glucosidase II beta subunit-like
POPTR_T157100, A0A2K1Y1H0, POPTR_T151701, A0A3N7HL09, A9PD86_POPTR, B9GY96_POPTR -> Mixed, incl. At4g08330-like, and Pleckstrin-like, plant
A0A2K1WPI0, A0A2K1WQF7, A0A2K1WS10, A0A2K2ACZ7, A0A3N7FKU3 -> Mixed, incl. Agenet domain, and Kelch motif
A0A2K1WRX3, A0A2K1Y1R0, A0A2K2B4V2, A0A2K2BQ50, A0A2K2BWS9, A0A2K2CD43, A0A3N7EVA3, B9H4M7_POPTR, B9HF49_POPTR, U5FWA1_POPTR -> Glucosidase II beta subunit-like, and Glycosyl hydrolases family 31, active site
A0A2K1XY50, A0A2K1Y8L3, A0A2K2AG53, A0A2K2B8S4, A0A3N7FJ36, A0A3N7G990, B9GL78_POPTR, B9GPA6_POPTR, B9H0L1_POPTR, B9H690_POPTR, B9H6C1_POPTR, B9HJ90_POPTR, B9I1M9_POPTR -> Mixed, incl. Protein Lines, and p53 and DNA damage-regulated protein 1
A0A2K1Y8L3, A0A3N7FJ36, B9GL78_POPTR, B9GPA6_POPTR, B9H6C1_POPTR, B9HJ90_POPTR -> Mixed, incl. p53 and DNA damage-regulated protein 1, and Protein Lines
A0A2K1Y1R0, A0A2K2BQ50, A0A3N7EVA3, B9H4M7_POPTR, B9HF49_POPTR -> Glucosidase 2 subunit beta-like, and Galactose mutarotase-like
A0A2K1Y209, A0A2K2BNZ8, A0A2K2BY44, A0A3N7ESM0, B9HKF6_POPTR, B9HUC2_POPTR, B9I9F8_POPTR -> Mixed, incl. Forkhead associated domain, and Regulation of sulfur amino acid metabolic process
A0A2K2CBV6, A0A3N7GS32, A0A3N7GVM6, B9H876_POPTR, B9ILZ8_POPTR, U5GDW6_POPTR -> Mixed, incl. Modulation of host virulence by virus, and Stress responsive A/B Barrel Domain
POPTR_T172200, A0A2K1XEQ3, A0A2K1XHD7, A0A2K1XKU8, A0A2K1Y0V0, A0A2K1Y9B6, A0A2K1YWM3, A0A2K1Z3Z0, A0A2K2A359, A0A2K2AKM0, A0A2K2AQG0, A0A2K2B8B8, A0A2K2BYQ9, A0A2K2C6F3, A0A2K2C943, A0A3N7E9E0, A0A3N7EQQ7, POPTR_T015850, A0A3N7FAQ2, POPTR_T143100, A0A3N7FMW1, A0A3N7FSF9, A0A3N7FYE6, A0A3N7FZN7, POPTR_T016300, A0A3N7G8E7, A0A3N7G8N8, A0A3N7GMY9, A0A3N7GPW0, A0A3N7HH12, A9PBG4_POPTR, B9GEV1_POPTR, B9GQN9_POPTR, B9GRD4_POPTR, B9GS39_POPTR, B9H2T4_POPTR, B9H6E8_POPTR, B9H6X5_POPTR, B9HKF9_POPTR, B9HL32_POPTR, B9HN80_POPTR, B9HNM8_POPTR, B9HPV9_POPTR, B9HWG1_POPTR, B9I280_POPTR, B9I3E9_POPTR, B9I3V2_POPTR, B9IEZ2_POPTR, B9IL54_POPTR, B9IMU7_POPTR, U5FM90_POPTR, U5FMR1_POPTR, U7E1E1_POPTR -> Mostly uncharacterized, incl. Domain of unknown function (DUF4408), and Transmembrane protein 131-like
POPTR_T172200, A0A2K1XKU8, A0A2K1YWM3, A0A2K2A359, A0A2K2AKM0, A0A2K2AQG0, A0A2K2B8B8, A0A2K2BYQ9, A0A2K2C943, A0A3N7E9E0, A0A3N7EQQ7, POPTR_T015850, A0A3N7FAQ2, POPTR_T143100, A0A3N7FMW1, A0A3N7FSF9, A0A3N7FYE6, A0A3N7FZN7, POPTR_T016300, A0A3N7G8E7, A0A3N7G8N8, A0A3N7GPW0, A0A3N7HH12, B9GEV1_POPTR, B9GRD4_POPTR, B9GS39_POPTR, B9H2T4_POPTR, B9H6E8_POPTR, B9H6X5_POPTR, B9HKF9_POPTR, B9HL32_POPTR, B9HPV9_POPTR, B9I280_POPTR, B9I3E9_POPTR, B9I3V2_POPTR, B9IEZ2_POPTR, B9IMU7_POPTR, U5FM90_POPTR, U5FMR1_POPTR -> Mostly uncharacterized, incl. Domain of unknown function (DUF4408), and Transmembrane protein 131-like
POPTR_T172200, A0A2K1XKU8, A0A2K1YWM3, A0A2K2A359, A0A2K2AKM0, A0A2K2B8B8, A0A2K2BYQ9, A0A2K2C943, A0A3N7E9E0, POPTR_T015850, A0A3N7FAQ2, POPTR_T143100, A0A3N7FYE6, A0A3N7FZN7, POPTR_T016300, A0A3N7G8E7, A0A3N7G8N8, A0A3N7GPW0, A0A3N7HH12, B9GRD4_POPTR, B9GS39_POPTR, B9H2T4_POPTR, B9H6E8_POPTR, B9H6X5_POPTR, B9HKF9_POPTR, B9HL32_POPTR, B9HPV9_POPTR, B9I280_POPTR, B9I3E9_POPTR, B9I3V2_POPTR, B9IEZ2_POPTR, B9IMU7_POPTR, U5FMR1_POPTR -> Mostly uncharacterized, incl. Domain of unknown function (DUF4408), and Transmembrane protein 131-like
POPTR_T172200, A0A2K1YWM3, A0A2K2A359, A0A2K2B8B8, A0A2K2C943, A0A3N7E9E0, A0A3N7FAQ2, A0A3N7FZN7, POPTR_T016300, A0A3N7G8E7, A0A3N7GPW0, A0A3N7HH12, B9H2T4_POPTR, B9H6E8_POPTR, B9H6X5_POPTR, B9HL32_POPTR, B9IMU7_POPTR, U5FMR1_POPTR -> Mostly uncharacterized, incl. Transmembrane protein 131-like, and BAH domain
POPTR_T172200, A0A2K2C943, A0A3N7HH12, B9H2T4_POPTR, B9H6X5_POPTR, U5FMR1_POPTR -> Mixed, incl. BAH domain, and PRA1 family protein
A0A2K1YWM3, A0A2K2B8B8, A0A3N7E9E0, A0A3N7FZN7, A0A3N7GPW0 -> Mixed, incl. Transmembrane protein 131-like, and WIYLD domain
A0A2K1XKU8, A0A2K2AKM0, A0A2K2BYQ9, POPTR_T015850, POPTR_T143100, A0A3N7FYE6, A0A3N7G8N8, B9GS39_POPTR, B9HKF9_POPTR, B9HPV9_POPTR, B9I280_POPTR, B9I3E9_POPTR, B9I3V2_POPTR, B9IEZ2_POPTR -> Mixed, incl. Domain of unknown function (DUF4408), and Sin3 complex
A0A2K1XKU8, A0A2K2AKM0, POPTR_T015850, B9GS39_POPTR, B9I3E9_POPTR, B9I3V2_POPTR, B9IEZ2_POPTR -> Mixed, incl. Domain of unknown function (DUF4408), and Sin3 complex
A0A2K2BYQ9, POPTR_T143100, A0A3N7FYE6, A0A3N7G8N8, B9HKF9_POPTR, B9I280_POPTR -> Mixed, incl. Domain in transcription factors and synapse-associated proteins, and CW-type Zinc Finger
A0A2K2AQG0, A0A3N7EQQ7, A0A3N7FMW1, A0A3N7FSF9, B9GEV1_POPTR, U5FM90_POPTR -> Myb family transcription factor MPH1/MOF1, and PLATZ transcription factor
A0A2K1XHD7, A0A2K1Y0V0, A0A2K1Y9B6, A0A2K1Z3Z0, A0A3N7GMY9, A9PBG4_POPTR, B9GQN9_POPTR, B9HNM8_POPTR, B9HWG1_POPTR, B9IL54_POPTR, U7E1E1_POPTR -> Mixed, incl. Positive regulation of steroid metabolic process, and GAGA binding protein-like family
A0A2K1XHD7, A0A2K1Y0V0, A9PBG4_POPTR, B9GQN9_POPTR, B9IL54_POPTR -> Mixed, incl. Protein POLAR-like, and Myosin-binding protein
A0A2K1XHA5, A0A2K1Y6R0, A0A2K1YFG8, A0A2K1YI38, A0A2K1YRK6, A0A2K1YZY7, A0A2K2AS02, A0A2K2BU23, A0A2K2C710, A0A3N7EJE7, A0A3N7EN83, A0A3N7F1V9, A0A3N7FQC4, A0A3N7G5Y3, B9GEI3_POPTR, B9GMN7_POPTR, B9H8E9_POPTR, B9HHX9_POPTR, B9HNG4_POPTR, B9HTZ3_POPTR, B9HYI0_POPTR, B9IDE7_POPTR, B9N7R6_POPTR -> Mostly uncharacterized, incl. Embryo-specific protein 3, (ATS3), and Respiratory burst
A0A2K1XHA5, A0A2K1YFG8, A0A2K1YRK6, A0A2K1YZY7, A0A2K2AS02, A0A2K2BU23, A0A3N7EJE7, A0A3N7EN83, A0A3N7F1V9, B9GMN7_POPTR, B9H8E9_POPTR, B9HHX9_POPTR, B9HNG4_POPTR, B9HTZ3_POPTR, B9HYI0_POPTR -> Mostly uncharacterized, incl. Embryo-specific protein 3, (ATS3), and Respiratory burst
A0A2K1XHA5, A0A2K1YFG8, A0A3N7EJE7, A0A3N7EN83, A0A3N7F1V9, B9H8E9_POPTR, B9HHX9_POPTR, B9HYI0_POPTR -> Mixed, incl. Respiratory burst, and ENT domain
A0A2K1YRK6, A0A2K2AS02, A0A2K2BU23, B9GMN7_POPTR, B9HTZ3_POPTR -> Mixed, incl. Embryo-specific protein 3, (ATS3), and Protein of unknown function, DUF573
A0A2K2C710, A0A3N7FQC4, A0A3N7G5Y3, B9IDE7_POPTR, B9N7R6_POPTR -> KIP1-like protein, and A Receptor for Ubiquitination Targets
A0A2K1WMI8, A0A2K1WPS5, A0A2K1WPV2, A0A2K1X6F1, A0A2K1XB13, A0A2K1XKH8, A0A2K1YBE6, A0A2K1YDU2, A0A2K1ZG91, A0A2K1ZXB0, A0A2K2AEL0, A0A2K2BM26, A0A2K2C699, A0A3N7FUN0, A0A3N7GZY2, A0A3N7HFS9, B9HLD0_POPTR, B9HNM7_POPTR, B9I6K5_POPTR, B9I9X0_POPTR, B9INR0_POPTR -> Mixed, incl. Arabinogalactan protein 23/40, and Four repeated domains in the Fasciclin I family of proteins, present in many other contexts.
A0A2K1X427, A0A2K1X851, A0A2K1XAV8, A0A2K1XH48, A0A2K1Y579, A0A2K1Y5Z1, A0A2K1YQE3, A0A2K1YYL2, A0A2K1Z349, A0A2K1Z690, A0A2K1Z8J5, A0A2K1ZF98, A0A2K1ZNH8, A0A2K1ZYA7, A0A2K2ATW5, A0A2K2AVD4, A0A2K2B4B2, A0A2K2B775, A0A2K2BUG8, A0A3N7E9F9, A0A3N7EKG9, A0A3N7EQ47, A0A3N7F3A7, A0A3N7F9V8, A0A3N7GLH9, A9P7Y5_POPTR, A9P8R8_POPTR, A9P911_POPTR, A9P9I6_POPTR, A9P9P6_POPTR, A9P9W3_POPTR, A9PAU8_POPTR, A9PBJ2_POPTR, A9PDT7_POPTR, A9PDU6_POPTR, A9PDY7_POPTR, A9PF90_POPTR, A9PFV9_POPTR, B9GHQ7_POPTR, B9GJU8_POPTR, B9GRP4_POPTR, B9H5U9_POPTR, B9H8P2_POPTR, B9HKF7_POPTR, B9HLK4_POPTR, B9HT87_POPTR, B9HZL5_POPTR, B9I4Z5_POPTR, B9ILS7_POPTR, B9IN43_POPTR, POPTR_T042800, U5G642_POPTR, U5G7M4_POPTR, U5GC96_POPTR, U7E2N0_POPTR -> Oligosaccharyltransferase complex, and STE20-related kinase adapter protein alpha/beta-like
A0A2K1WMI8, A0A2K1WPS5, A0A2K1WPV2, A0A2K1X6F1, A0A2K1YDU2, A0A2K1ZG91, A0A2K2AEL0, A0A2K2BM26, A0A2K2C699, A0A3N7GZY2, A0A3N7HFS9, B9HNM7_POPTR, B9I6K5_POPTR, B9I9X0_POPTR, B9INR0_POPTR -> Classical arabinogalactan protein 25/26, and Four repeated domains in the Fasciclin I family of proteins, present in many other contexts.
A0A2K1WMI8, A0A2K1WPV2, A0A2K1X6F1, A0A2K2BM26, A0A2K2C699, A0A3N7GZY2, B9HNM7_POPTR, B9I6K5_POPTR, B9I9X0_POPTR, B9INR0_POPTR -> Classical arabinogalactan protein 25/26, and Four repeated domains in the Fasciclin I family of proteins, present in many other contexts.
A0A2K1WMI8, A0A2K1WPV2, A0A2K1X6F1, B9I6K5_POPTR, B9INR0_POPTR -> Four repeated domains in the Fasciclin I family of proteins, present in many other contexts.
A0A2K1X427, A0A2K1XH48, A0A2K1Y5Z1, A0A2K1YYL2, A0A2K1Z690, A0A2K1ZF98, A0A2K1ZNH8, A0A2K1ZYA7, A0A2K2ATW5, A0A2K2AVD4, A0A2K2B4B2, A0A3N7E9F9, A0A3N7EKG9, A0A3N7F3A7, A0A3N7GLH9, A9P9I6_POPTR, A9PAU8_POPTR, A9PBJ2_POPTR, A9PDT7_POPTR, A9PDY7_POPTR, A9PFV9_POPTR, B9GRP4_POPTR, B9H5U9_POPTR, B9H8P2_POPTR, B9HLK4_POPTR, B9HT87_POPTR, B9HZL5_POPTR, B9I4Z5_POPTR, B9ILS7_POPTR, B9IN43_POPTR, U5G642_POPTR, U5G7M4_POPTR, U5GC96_POPTR, U7E2N0_POPTR -> Oligosaccharyltransferase complex, and Oligosaccharyl transferase activity
